Pyridoxal 5'-phosphate salvage pathway

Organism: Oryza brachyantha
Source: Plant Reactome R-OBR-1119534; GO: pyridoxal 5'-phosphate salvage (GO:0009443)

Inferred computationally, by protein orthology, from the curated rice pathway; names of forms and residue numbers follow that pathway's proteins.

Parent pathway: Cofactor biosyntheses

Steps, following the curated links (steps without a link are placed after those that make their inputs):

Reaction 1: ATP+pyridoxamine->ADP+pyridoxamine 5'-phosphate
Inputs: ATP + PXA
Outputs: PXAP + ADP
Location: cytosol
Catalysed by: OB12G24670, pyridoxal kinase activity (EC 2.7.1.35)
Where:
  PXA = pyridoxamine
  PXAP = pyridoxamine 5'-phosphate
Followed by: step 2

Reaction 2: Pyridoxamine-phosphate oxidase
Inputs: PXAP + H2O + O2
Outputs: H2O2 + NH3 + PXLP
Location: cytosol
Catalysed by: pyridoxal 5'-phosphate synthase, pyridoxamine phosphate oxidase activity (EC 1.4.3.5)
Where:
  PXLP = pyridoxal 5'-phosphate(2-)
  pyridoxal 5'-phosphate synthase = any of LOC102710852, LOC102711040, OB10G16260

Reaction 3: pyridoxal 5'-phosphate synthase
Inputs: PDXP + O2
Outputs: H2O2 + PXLP
Location: cytosol
Catalysed by: pyridoxal 5'-phosphate synthase, pyridoxamine phosphate oxidase activity (EC 1.4.3.5)
Where:
  PDXP = pyridoxine 5'-phosphate

Reaction 4: Pyridoxal kinase
Inputs: ATP + PXL
Outputs: ADP + PXLP
Location: cytosol
Catalysed by: OB12G24670, pyridoxal kinase activity (EC 2.7.1.35)
Where:
  PXL = pyridoxal

Genes (4): LOC102710852, LOC102711040, OB10G16260, OB12G24670